Glycolysis / Gluconeogenesis in Tropicibacter multivorans CECT 7557
Subsystem of EMBL GEMs Tropicibacter multivorans CECT 7557, a genome-scale metabolic model of Tropicibacter multivorans CECT 7557. It holds 20 reactions and 25 genes.
The model file names no subsystems; reactions are grouped by the subsystem or pathway that their identifiers have in BiGG, VMH, KEGG or MetaCyc, so a group may be only a fragment of its pathway.

reaction | equation | compartment | EC | gene rule | PMID
Enolase | D-Glycerate 2-phosphate <=> H2O + Phosphoenolpyruvate | cytosol | 4.2.1.11 | WP_058291176.1 | -
Pyruvate kinase | ADP + H+ + Phosphoenolpyruvate => ATP + Pyruvate | cytosol | 2.7.1.40 | WP_058290118.1 or WP_058291473.1 | -
Pyruvate-ferredoxin oxidoreductase | CoA + Pyruvate + 2 Oxidized ferredoxin => Acetyl-CoA + CO2 + H+ + 2 Reduced ferredoxin | cytosol | 1.2.7.1, 1.2.7.11 | - | -
Phosphoenolpyruvate synthase | ATP + H2O + Pyruvate => AMP + 2 H+ + Phosphoenolpyruvate + Phosphate | cytosol | 2.7.9.2 | WP_082626526.1 | -
Fructose-bisphosphate aldolase | D-Fructose 1,6-bisphosphate <=> Dihydroxyacetone phosphate + Glyceraldehyde 3-phosphate | cytosol | 4.1.2.13 | WP_058289232.1 | -
Triose-phosphate isomerase | Dihydroxyacetone phosphate <=> Glyceraldehyde 3-phosphate | cytosol | 5.3.1.1 | WP_058290984.1 or WP_058291496.1 | -
Glyceraldehyde-3-phosphate dehydrogenase | Glyceraldehyde 3-phosphate + NAD+ + Phosphate <=> 3-Phospho-D-glyceroyl phosphate + H+ + NADH | cytosol | 1.2.1.59 | WP_058289595.1 or WP_058291526.1 or WP_082626487.1 | -
Glyceraldehyde-3-phosphate dehydrogenase (NAD(P)+) (phosphorylating) | 3-Phospho-D-glyceroyl phosphate + H+ + NADPH => Glyceraldehyde 3-phosphate + NADP+ + Phosphate | cytosol | 1.2.1.59 | WP_058291526.1 | -
Phosphoglycerate kinase | 3-Phospho-D-glycerate + ATP <=> 3-Phospho-D-glyceroyl phosphate + ADP | cytosol | 2.7.2.3 | WP_058291496.1 | -
Fructose-bisphosphatase | D-Fructose 1,6-bisphosphate + H2O => D-Fructose 6-phosphate + Phosphate | cytosol | 3.1.3.11 | WP_058288451.1 or WP_058289366.1 | -
Glucose 6 phosphate isomerase | Beta D glucose 6 phosphate <=> D-Fructose 6-phosphate | cytosol | 5.3.1.9 | WP_082626557.1 | -
Glucose-6-phosphate isomerase | D-Glucose 6-phosphate <=> D-Fructose 6-phosphate | cytosol | 5.3.1.9 | WP_082626557.1 | -
Glycine-cleavage complex | NAD+ + Dihydrolipolprotein => H+ + NADH + Lipoylprotein | cytosol | 1.8.1.4 | WP_058288446.1 | -
PEPCK re | GTP + Oxaloacetate => CO2 + GDP + Phosphoenolpyruvate | cytosol | 4.1.1.32 | WP_058290212.1 | -
Phosphoglycerate mutase | D-Glycerate 2-phosphate <=> 3-Phospho-D-glycerate | cytosol | 5.4.2.12 | WP_058288706.1 or WP_058290672.1 or WP_058290995.1 or WP_082626543.1 | -
Glucose-6-phosphate phosphatase | D-Glucose 6-phosphate + H2O => D-Glucose + Phosphate | cytosol | 3.1.3.9 | WP_058289592.1 | -
Hexokinase (D-glucose:ATP) | ATP + D-Glucose => ADP + D-Glucose 6-phosphate + H+ | cytosol | 2.7.1.2 | WP_058289645.1 or WP_058289732.1 or WP_058290448.1 | -
Glycogen phosphorylase | Glycogen + Phosphate => D-Glucose 1-phosphate | cytosol | - | - | -
Glucose-1-phosphate adenylyltransferase | ATP + D-Glucose 1-phosphate + H+ => ADPglucose + Diphosphate | cytosol | 2.7.7.27 | WP_058289589.1 | -
Glycogen synthase (ADPGlc) | ADPglucose => ADP + Glycogen + H+ | cytosol | 2.4.1.21 | WP_058290084.1 | -

Genes: WP_058291176.1, WP_058289232.1, WP_058288451.1, WP_058289366.1, WP_082626557.1, WP_058289592.1, WP_058289595.1, WP_058291526.1, WP_082626487.1, WP_058288446.1, WP_058290084.1, WP_058289589.1, WP_058289645.1, WP_058289732.1, WP_058290448.1, WP_058290212.1, WP_058291496.1, WP_058288706.1, WP_058290672.1, WP_058290995.1, WP_082626543.1, WP_082626526.1, WP_058290118.1, WP_058291473.1, WP_058290984.1